Organism: Zea mays HP301
Source: MaizeGDB_E2P2_HP301 E2P2 pathway table (computationally predicted pathway/genome database)

Steps:
1. IMP + H2O + NAD+ <=> XMP + NADH + H+ (EC 1.1.1.205)
   enzyme: IMP dehydrogenase, encoded by Zm00027ab057730, Zm00027ab060210, Zm00027ab089740, Zm00027ab194360, Zm00027ab217470
2. XMP + H2O + L-glutamine + ATP => 2 H+ + L-glutamate + GMP + diphosphate + AMP (EC 6.3.5.2)
   enzyme: GMP synthase (glutamine-hydrolyzing), encoded by Zm00027ab440970
3. ATP + GMP <=> ADP + GDP (EC 2.7.4.8)
   enzyme: guanylate kinase, encoded by Zm00027ab015590, Zm00027ab416680
4. ATP + GDP => ADP + GTP (EC 2.7.4.6)
   enzyme: nucleoside-diphosphate kinase, encoded by Zm00027ab023710, Zm00027ab082060, Zm00027ab102910, Zm00027ab185170, Zm00027ab250440, Zm00027ab302990, Zm00027ab349910, Zm00027ab415960

Genes (16): Zm00027ab057730, Zm00027ab060210, Zm00027ab089740, Zm00027ab194360, Zm00027ab217470, Zm00027ab440970, Zm00027ab015590, Zm00027ab416680, Zm00027ab023710, Zm00027ab082060, Zm00027ab102910, Zm00027ab185170, Zm00027ab250440, Zm00027ab302990, Zm00027ab349910, Zm00027ab415960

The pathway described above is: guanosine ribonucleotides de novo biosynthesis

Identifier: PWY-7221
Pathway class: Purine Riboucleotide De Novo Biosynthesis
Linked pathways: IMP -> Inosine-5'-phosphate Biosynthesis; GDP -> guanosine deoxyribonucleotides de novo biosynthesis I; GTP -> guanosine deoxyribonucleotides de novo biosynthesis II
Evidence in the reference record: experimental

Summary (from the reference record of this pathway):
The first purine nucleotide that is synthesized de novo is IMP. IMP is converted to XMP by the enzyme inosine 5'-monophosphate dehydrogenase, and the latter is converted to the first guanosine nucleotide, GMP, by the action of GMP synthetase, an enzyme that can use either glutamine or ammonia as substrate. GMP is phosphorylated to GDP and subsequently to GTP by the enzymes guanylate kinase and nucleoside diphosphate kinase, respectively. In bacterial systems genetic studies indicate that the majority of de novo purine biosynthetic genes are unlinked but may act as a single unit of regulation controlled by the `purR' repressor protein [PMID 2404765].
